MapMan bin: Protein translocation > endoplasmic reticulum > GET post-translational insertion system > component GET3
Species: Brachypodium distachyon
Database: MapMan bin assignment (PLAZA 5.0)
Identifier: 23.3.2.1
Parent bin: Protein translocation > endoplasmic reticulum > GET post-translational insertion system

Genes assigned to this bin (1):
- LOC100839148 (ATPase ASNA1 homolog)
